# Protein biosynthesis > translation initiation > Pre-Initiation Complex (PIC) module > eIF3 mRNA-to-PIC binding complex > component eIF3l

Organism: Malus domestica
Source: MapMan bin assignment (PLAZA 5.0)

Genes assigned to this bin (2):
- MD08G1117100
- MD15G1096700

Identifier: 17.4.1.3.12
Parent bin: Protein biosynthesis > translation initiation > Pre-Initiation Complex (PIC) module > eIF3 mRNA-to-PIC binding complex
